Ubiquinone biosynthesis in Trema andersonii

Class: Cofactor biosynthesis. Proteins placed by automatic annotation (unreviewed entries).

Member: 2-methoxy-6-polyprenyl-1,4-benzoquinol methylase (EC 2.1.1.201). Genes: COQ5 (PanWU01x14_111880, A0A2P5CYP1)
  a 2-methoxy-6-(all-trans-polyprenyl)benzene-1,4-diol + S-adenosyl-L-methionine = a 5-methoxy-2-methyl-3-(all-trans-polyprenyl)benzene-1,4-diol + S-adenosyl-L-homocysteine + H(+) [RHEA:28286]
Member: 3-demethylubiquinol 3-O-methyltransferase (EC 2.1.1.64); polyprenyldihydroxybenzoate methyltransferase (EC 2.1.1.114). Genes: COQ3 (PanWU01x14_088400, A0A2P5D7W0)
  a 3-demethylubiquinol + S-adenosyl-L-methionine = a ubiquinol + S-adenosyl-L-homocysteine + H(+) [RHEA:44380]
  a 3-demethylubiquinone + S-adenosyl-L-methionine = a ubiquinone + S-adenosyl-L-homocysteine [RHEA:81215]
  a 3,4-dihydroxy-5-(all-trans-polyprenyl)benzoate + S-adenosyl-L-methionine = a 4-hydroxy-3-methoxy-5-(all-trans-polyprenyl)benzoate + S-adenosyl-L-homocysteine + H(+) [RHEA:44452]
Member: 4-hydroxybenzoate polyprenyltransferase (EC 2.5.1.39). Genes: PanWU01x14_142980 (A0A2P5CLG9)
  an all-trans-polyprenyl diphosphate + 4-hydroxybenzoate = a 4-hydroxy-3-(all-trans-polyprenyl)benzoate + diphosphate [RHEA:44504]
Member: 4-hydroxy-3-methoxy-5-polyprenylbenzoate decarboxylase (EC 4.1.1.130). Genes: PanWU01x14_009340 (A0A2P5E2C8), PanWU01x14_009350 (A0A2P5E2D8)
  a 4-hydroxy-3-methoxy-5-(all-trans-polyprenyl)benzoate + H(+) = a 2-methoxy-6-(all-trans-polyprenyl)phenol + CO2 [RHEA:81179]
Member: 4-hydroxy-3-polyprenylbenzoate 5-hydroxylase (EC 1.14.15.45); 2-methoxy-6-polyprenylphenol 4-hydroxylase (EC 1.14.15.46). Genes: COQ6 (PanWU01x14_270740, A0A2P5B4Z9)
  a 4-hydroxy-3-(all-trans-polyprenyl)benzoate + 2 reduced [2Fe-2S]-[ferredoxin] + O2 + 2 H(+) = a 3,4-dihydroxy-5-(all-trans-polyprenyl)benzoate + 2 oxidized [2Fe-2S]-[ferredoxin] + H2O [RHEA:81195]
  a 2-methoxy-6-(all-trans-polyprenyl)phenol + 2 reduced [2Fe-2S]-[ferredoxin] + O2 + 2 H(+) = a 2-methoxy-6-(all-trans-polyprenyl)benzene-1,4-diol + 2 oxidized [2Fe-2S]-[ferredoxin] + H2O [RHEA:81183]
Other members. Genes: PanWU01x14_112430 (A0A2P5CYA7)
